EMBL GEMs Desulfotomaculum hydrothermale Lam5 DSM 18033: Transport, Outer Membrane Porin
Organism: Desulfotomaculum hydrothermale Lam5 DSM 18033
57 reactions and 1 gene.
The model file names no subsystems; reactions are grouped by the subsystem or pathway that their identifiers have in BiGG, VMH, KEGG or MetaCyc, so a group may be only a fragment of its pathway.

1. LalaDgluMdap (tripeptide) transport via diffusion (extracellular to periplasm)
   L-alanine-D-glutamate-meso-2,6-diaminoheptanedioate [extracellular space] <-> L-alanine-D-glutamate-meso-2,6-diaminoheptanedioate [periplasm]

2. LalaDgluMdapDala (pentapeptide) transport via diffusion (extracellular to periplasm)
   L-alanine-D-glutamate-meso-2,6-diaminoheptanedioate-D-alanine [extracellular space] <-> L-alanine-D-glutamate-meso-2,6-diaminoheptanedioate-D-alanine [periplasm]

3. Acetate transport via diffusion (extracellular to periplasm)
   Acetate [extracellular space] <-> Acetate [periplasm]
   Genes: WP_008412976.1

4. Adenine transport via diffusion (extracellular to periplasm)
   Adenine [extracellular space] <-> Adenine [periplasm]

5. GlcNAc-anhMurNAc transport via diffusion (extracellular to periplasm)
   N-Acetyl-D-glucosamine(anhydrous)N-Acetylmuramic acid [extracellular space] <-> N-Acetyl-D-glucosamine(anhydrous)N-Acetylmuramic acid [periplasm]

6. Arsenite transport via diffusion (extracellular to periplasm)
   Arsenite [extracellular space] <-> Arsenite [periplasm]

7. L-aspartate transport via diffusion (extracellular to periplasm)
   L-Aspartate [extracellular space] <-> L-Aspartate [periplasm]

8. Butyrate transport via diffusion (extracellular to periplasm)
   Butyrate (n-C4:0) [extracellular space] <-> Butyrate (n-C4:0) [periplasm]
   Genes: WP_008412976.1

9. Calcium (Ca+2) transport via diffusion (extracellular to periplasm), EC 3.6.3.8
   Calcium [extracellular space] <-> Calcium [periplasm]
   Genes: WP_008412976.1

10. Cadmium (Cd+2) transport via diffusion (extracellular to periplasm)
   Cadmium [extracellular space] <-> Cadmium [periplasm]
   Genes: WP_008412976.1

11. Chloride (Cl-1) transport via diffusion (extracellular to periplasm)
   Chloride [extracellular space] <-> Chloride [periplasm]
   Genes: WP_008412976.1

12. CO2 transport via diffusion (extracellular to periplasm)
   CO2 [extracellular space] <-> CO2 [periplasm]
   Genes: WP_008412976.1

13. Cobalt (Co+2) transport via diffusion (extracellular to periplasm)
   Co2+ [extracellular space] <-> Co2+ [periplasm]
   Genes: WP_008412976.1

14. Copper (Cu+2) transport via diffusion (extracellular to periplasm)
   Cu2+ [extracellular space] <-> Cu2+ [periplasm]
   Genes: WP_008412976.1

15. D-Alanine transport via diffusion (extracellular to periplasm)
   D-Alanine [extracellular space] <-> D-Alanine [periplasm]

16. Decanoate transport via diffusion (extracellular to periplasm)
   Decanoate (n-C10:0) [extracellular space] <-> Decanoate (n-C10:0) [periplasm]

17. D-lactate transport via diffusion (extracellular to periplasm)
   D-Lactate [extracellular space] <-> D-Lactate [periplasm]

18. Ethanol transport via diffusion (extracellular to periplasm)
   Ethanol [extracellular space] <-> Ethanol [periplasm]
   Genes: WP_008412976.1

19. Iron (II) transport via diffusion (extracellular to periplasm)
   Fe2+ [extracellular space] <-> Fe2+ [periplasm]
   Genes: WP_008412976.1

20. Iron (III) transport via diffusion (extracellular to periplasm)
   Fe3+ [extracellular space] <-> Fe3+ [periplasm]
   Genes: WP_008412976.1

21. Formate transport via diffusion (extracellular to periplasm)
   Formate [extracellular space] <-> Formate [periplasm]
   Genes: WP_008412976.1

22. Glycero-3-phosphoethanolamine transport via diffusion (extracellular to periplasm)
   Sn-Glycero-3-phosphoethanolamine [extracellular space] <-> Sn-Glycero-3-phosphoethanolamine [periplasm]

23. Glycerophoglycerol transport via diffusion (extracellular to periplasm)
   Glycerophosphoglycerol [extracellular space] <-> Glycerophosphoglycerol [periplasm]

24. D-glucuronat transport via diffusion (extracellular to periplasm)
   D-Glucuronate [extracellular space] <-> D-Glucuronate [periplasm]
   Genes: WP_008412976.1

25. Glycerol transport via diffusion (extracellular to periplasm)
   Glycerol [extracellular space] <-> Glycerol [periplasm]
   Genes: WP_008412976.1

26. H2O transport via diffusion (extracellular to periplasm)
   H2O [extracellular space] <-> H2O [periplasm]
   Genes: WP_008412976.1 (can also be spontaneous)

27. Hydrogen transport via diffusion (extracellular to periplasm)
   H2 [extracellular space] <-> H2 [periplasm]
   Genes: WP_008412976.1

28. 3-hydroxycinnamic acid transport via diffusion (extracellular to periplasm)
   3-hydroxycinnamic acid [extracellular space] <-> 3-hydroxycinnamic acid [periplasm]

29. Mercury (Hg+2) transport via diffusion (extracellular to periplasm)
   Hg2+ [extracellular space] <-> Hg2+ [periplasm]

30. Proton transport via diffusion (extracellular to periplasm)
   H+ [extracellular space] <-> H+ [periplasm]
   Genes: WP_008412976.1

31. Hypoxanthine transport via diffusion (extracellular to periplasm)
   Hypoxanthine [extracellular space] <-> Hypoxanthine [periplasm]
   Genes: WP_008412976.1

32. L-isoleucine transport via diffusion (extracellular to periplasm)
   L-Isoleucine [extracellular space] <-> L-Isoleucine [periplasm]
   Genes: WP_008412976.1

33. Indole transport via diffusion (extracellular to periplasm)
   Indole [extracellular space] <-> Indole [periplasm]

34. Potassium transport via diffusion (extracellular to periplasm)
   Potassium [extracellular space] <-> Potassium [periplasm]
   Genes: WP_008412976.1

35. L-leucine transport via diffusion (extracellular to periplasm)
   L-Leucine [extracellular space] <-> L-Leucine [periplasm]
   Genes: WP_008412976.1

36. L-lactate transport via diffusion (extracellular to periplasm)
   L-Lactate [extracellular space] <-> L-Lactate [periplasm]

37. L-lysine transport via diffusion (extracellular to periplasm)
   L-Lysine [extracellular space] <-> L-Lysine [periplasm]
   Genes: WP_008412976.1

38. Methanol transport via diffusion (extracellular to periplasm)
   Methanol [extracellular space] <-> Methanol [periplasm]
   Genes: WP_008412976.1

39. Magnesium (Mg+2) transport via diffusion (extracellular to periplasm)
   Magnesium [extracellular space] <-> Magnesium [periplasm]
   Genes: WP_008412976.1

40. Manganese (Mn+2) transport via diffusion (extracellular to periplasm)
   Mn2+ [extracellular space] <-> Mn2+ [periplasm]
   Genes: WP_008412976.1

41. Molybdate transport via diffusion (extracellular to periplasm)
   Molybdate [extracellular space] <-> Molybdate [periplasm]
   Genes: WP_008412976.1

42. Nitrious oxide transport via diffusion (extracellular to periplasm)
   Nitrous oxide [extracellular space] <-> Nitrous oxide [periplasm]

43. Sodium transport via diffusion (extracellular to periplasm)
   Sodium [extracellular space] <-> Sodium [periplasm]
   Genes: WP_008412976.1

44. Ammonia transport via diffusion (extracellular to periplasm)
   Ammonium [extracellular space] <-> Ammonium [periplasm]
   Genes: WP_008412976.1 (can also be spontaneous)

45. Nickel transport via diffusion (extracellular to periplasm)
   Nickel [extracellular space] <-> Nickel [periplasm]
   Genes: WP_008412976.1

46. Nitrite transport via diffusion (extracellular to periplasm)
   Nitrite [extracellular space] <-> Nitrite [periplasm]
   Genes: WP_008412976.1

47. Nitrate transport via diffusion (extracellular to periplasm)
   Nitrate [extracellular space] <-> Nitrate [periplasm]
   Genes: WP_008412976.1

48. Octanoate transport via diffusion (extracellular to periplasm)
   Octanoate (n-C8:0) [extracellular space] <-> Octanoate (n-C8:0) [periplasm]

49. Phosphate transport via diffusion (extracellular to periplasm)
   Phosphate [extracellular space] <-> Phosphate [periplasm]
   Genes: WP_008412976.1

50. Propionate transport via diffusion
   Propionate (n-C3:0) [extracellular space] <-> Propionate (n-C3:0) [periplasm]
   Genes: WP_008412976.1

51. Pyruvate transport via diffusion (extracellular to periplasm)
   Pyruvate [extracellular space] <-> Pyruvate [periplasm]
   Genes: WP_008412976.1

52. L-serine transport via diffusion (extracellular to periplasm)
   L-Serine [extracellular space] <-> L-Serine [periplasm]

53. Sulfate transport via diffusion (extracellular to periplasm)
   Sulfate [extracellular space] <-> Sulfate [periplasm]
   Genes: WP_008412976.1

54. Thiosulfate transport via diffusion (extracellular to periplasm)
   Thiosulfate [extracellular space] <-> Thiosulfate [periplasm]
   Genes: WP_008412976.1

55. Uracil transport via diffusion (extracellular to periplasm)
   Uracil [extracellular space] <-> Uracil [periplasm]

56. L-valine transport via diffusion (extracellular to periplasm)
   L-Valine [extracellular space] <-> L-Valine [periplasm]
   Genes: WP_008412976.1

57. Zinc (Zn+2) transport via diffusion (extracellular to periplasm)
   Zinc [extracellular space] <-> Zinc [periplasm]
   Genes: WP_008412976.1